L-kynurenine degradation in Affinirhizobium rhizoryzae

Class: Amino-acid degradation. Proteins placed by automatic annotation (unreviewed entries).

Sub-pathway: L-alanine and anthranilate from L-kynurenine
Step 1 of 1: kynureninase (EC 3.7.1.3). Genes: kynU (GGQ72_002204, A0A7W6LG28)
  L-kynurenine + H2O = anthranilate + L-alanine + H(+) [RHEA:16813]
  3-hydroxy-L-kynurenine + H2O = 3-hydroxyanthranilate + L-alanine + H(+) [RHEA:25143]
